D-erythroascorbate biosynthesis in Cladophialophora psammophila CBS 110553

Class: Cofactor biosynthesis. Proteins placed by automatic annotation (unreviewed entries).

Sub-pathway: dehydro-D-arabinono-1,4-lactone from D-arabinose
Step 2 of 2: D-arabinono-1,4-lactone oxidase (EC 1.1.3.37). Genes: A1O5_01917 (W9XE27)
  D-arabinono-1,4-lactone + O2 = dehydro-D-arabinono-1,4-lactone + H2O2 + H(+) [RHEA:23756]
